Nucleotide Metabolism in Loktanella hongkongensis DSM 17492
Subsystem of EMBL GEMs Loktanella hongkongensis DSM 17492, a genome-scale metabolic model of Loktanella hongkongensis DSM 17492. It holds 3 reactions and 3 genes.
The model file names no subsystems; reactions are grouped by the subsystem or pathway that their identifiers have in BiGG, VMH, KEGG or MetaCyc, so a group may be only a fragment of its pathway.

1. Adenylate kinase (Inorganic triphosphate) (ADK2), EC 2.7.4.3
   AMP + Inorganic triphosphate ⇌ ADP + Diphosphate  (cytosol)
   Genes: WP_026147427.1

2. CTP synthase  NH3 (CTPS1), EC 6.3.4.2
   ATP + Ammonium + UTP → ADP + CTP + 2 H+ + Phosphate  (cytosol)
   Genes: WP_017929010.1

3. 5-Methylcytosine aminohydrolase (MCSNAH), EC 3.5.4.1
   H+ + H2O + 5-Methylcytosine ⇌ Ammonium + Thymine  (cytosol)
   Genes: WP_026147299.1

Genes: WP_026147427.1, WP_017929010.1, WP_026147299.1